Pathway: Lipoic acid metabolism - Octadecabacter temperatus
KEGG pathway otm00785
Organism: Octadecabacter temperatus (Prokaryotes > Bacteria > Alphaproteobacteria > Octadecabacter)
The steps and any description are KEGG's general ones. This genome's genes are matched to them by orthology.
Class: Metabolism > Metabolism of cofactors and vitamins

## Pyruvate oxidation, pyruvate => acetyl-CoA (module M00307, complete in this genome)
(1) Pyruvate + Thiamin diphosphate => 2-(alpha-Hydroxyethyl)thiamine diphosphate. Pyruvate + Thiamin diphosphate <=> 2-(alpha-Hydroxyethyl)thiamine diphosphate + CO2 (R00014, EC 1.2.4.1). Catalysed by pyruvate dehydrogenase E1 component subunit alpha: acoA (OSB_19360); pyruvate dehydrogenase E1 component subunit beta: bfmBAB (OSB_19370); pyruvate dehydrogenase E1 component: aceE (OSB_03230).
(2) 2-(alpha-Hydroxyethyl)thiamine diphosphate + Enzyme N6-(lipoyl)lysine <=> [Dihydrolipoyllysine-residue acetyltransferase] S-acetyldihydrolipoyllysine + Thiamin diphosphate (R03270, EC 1.2.4.1). Catalysed by pyruvate dehydrogenase E1 component subunit alpha: acoA; pyruvate dehydrogenase E1 component subunit beta: bfmBAB; pyruvate dehydrogenase E1 component: aceE.
(3) [Dihydrolipoyllysine-residue acetyltransferase] S-acetyldihydrolipoyllysine => Acetyl-CoA + Enzyme N6-(dihydrolipoyl)lysine. Acetyl-CoA + Enzyme N6-(dihydrolipoyl)lysine <=> CoA + [Dihydrolipoyllysine-residue acetyltransferase] S-acetyldihydrolipoyllysine (R02569, EC 2.3.1.12). Catalysed by pyruvate dehydrogenase E2 component (dihydrolipoyllysine-residue acetyltransferase): pdhC (OSB_19380).
Alternative to steps 1-3: Pyruvate => Acetyl-CoA. Pyruvate + CoA + NAD+ <=> Acetyl-CoA + CO2 + NADH + H+ (R00209, EC 1.2.1.104). Catalysed by pyruvate dehydrogenase E1 component subunit alpha: acoA; pyruvate dehydrogenase E1 component subunit beta: bfmBAB; pyruvate dehydrogenase E1 component: aceE; dihydrolipoyl dehydrogenase: lpd3 (OSB_04600), lpd (OSB_17050); pyruvate dehydrogenase E2 component (dihydrolipoyllysine-residue acetyltransferase): pdhC.
(4) Enzyme N6-(dihydrolipoyl)lysine <=> Enzyme N6-(lipoyl)lysine. Enzyme N6-(dihydrolipoyl)lysine + NAD+ <=> Enzyme N6-(lipoyl)lysine + NADH + H+ (R07618, EC 1.8.1.4). Catalysed by dihydrolipoyl dehydrogenase: lpd3, lpd.

## Lipoic acid biosynthesis, plants and bacteria, octanoyl-ACP => dihydrolipoyl-E2/H (module M00881, complete in this genome)
(1) Octanoyl-[acp] => [Lipoyl-carrier protein E2]-N6-octanoyl-L-lysine. Octanoyl-[acp] + Lipoyl-carrier protein E2 <=> [Lipoyl-carrier protein E2]-N6-octanoyl-L-lysine + Acyl-carrier protein (R12427, EC 2.3.1.181). Catalysed by lipoyl(octanoyl) transferase: lipB (OSB_21880).
(2) [Lipoyl-carrier protein E2]-N6-octanoyl-L-lysine => Enzyme N6-(dihydrolipoyl)lysine. [Lipoyl-carrier protein E2]-N6-octanoyl-L-lysine + [Fe-S] cluster scaffold protein carrying a [4Fe-4S]2+ cluster + 2 S-Adenosyl-L-methionine + 2 Reduced [2Fe-2S] ferredoxin + 8 H+ <=> Enzyme N6-(dihydrolipoyl)lysine + [Fe-S] cluster scaffold protein + 2 Hydrogen sulfide + 4 Fe2+ + 2 L-Methionine + 2 5'-Deoxyadenosine + 2 Oxidized [2Fe-2S] ferredoxin (R12423, EC 2.8.1.8). Catalysed by lipoyl synthase: lipA (OSB_14150).
(3) From the substrate of step 1: Octanoyl-[acp] => [Glycine cleavage system H]-N6-octanoyl-L-lysine. Octanoyl-[acp] + Glycine cleavage system H <=> [Glycine cleavage system H]-N6-octanoyl-L-lysine + Acyl-carrier protein (R12428, EC 2.3.1.181). Catalysed by lipoyl(octanoyl) transferase: lipB.
(4) [Glycine cleavage system H]-N6-octanoyl-L-lysine => Dihydrolipoylprotein. [Glycine cleavage system H]-N6-octanoyl-L-lysine + [Fe-S] cluster scaffold protein carrying a [4Fe-4S]2+ cluster + 2 S-Adenosyl-L-methionine + 2 Reduced [2Fe-2S] ferredoxin + 8 H+ <=> Dihydrolipoylprotein + [Fe-S] cluster scaffold protein + 2 Hydrogen sulfide + 4 Fe2+ + 2 L-Methionine + 2 5'-Deoxyadenosine + 2 Oxidized [2Fe-2S] ferredoxin (R12424, EC 2.8.1.8). Catalysed by lipoyl synthase: lipA.

## Further reactions
Dihydrolipoylprotein <=> Lipoylprotein. Dihydrolipoylprotein + NAD+ <=> Lipoylprotein + NADH + H+ (R03815, EC 1.8.1.4). Catalysed by dihydrolipoyl dehydrogenase: lpd3, lpd.
2-Oxoglutarate + Thiamin diphosphate => 3-Carboxy-1-hydroxypropyl-ThPP. 2-Oxoglutarate + Thiamin diphosphate <=> 3-Carboxy-1-hydroxypropyl-ThPP + CO2 (R00621, EC 1.2.4.2). Catalysed by 2-oxoglutarate dehydrogenase E1 component: sucA (OSB_04650).
3-Carboxy-1-hydroxypropyl-ThPP + Enzyme N6-(lipoyl)lysine <=> [Dihydrolipoyllysine-residue succinyltransferase] S-succinyldihydrolipoyllysine + Thiamin diphosphate (R03316, EC 1.2.4.2). Catalysed by 2-oxoglutarate dehydrogenase E1 component: sucA.
[Dihydrolipoyllysine-residue succinyltransferase] S-glutaryldihydrolipoyllysine => Enzyme N6-(dihydrolipoyl)lysine + Glutaryl-CoA. Glutaryl-CoA + Enzyme N6-(dihydrolipoyl)lysine <=> CoA + [Dihydrolipoyllysine-residue succinyltransferase] S-glutaryldihydrolipoyllysine (R02571, EC 2.3.1.61). Catalysed by 2-oxoglutarate dehydrogenase E2 component (dihydrolipoamide succinyltransferase): sucB (OSB_04640).
[Dihydrolipoyllysine-residue succinyltransferase] S-succinyldihydrolipoyllysine => Succinyl-CoA + Enzyme N6-(dihydrolipoyl)lysine. Succinyl-CoA + Enzyme N6-(dihydrolipoyl)lysine <=> CoA + [Dihydrolipoyllysine-residue succinyltransferase] S-succinyldihydrolipoyllysine (R02570, EC 2.3.1.61). Catalysed by 2-oxoglutarate dehydrogenase E2 component (dihydrolipoamide succinyltransferase): sucB.

## Modules complete in this genome
Pyruvate oxidation, pyruvate => acetyl-CoA (M00307)
Lipoic acid biosynthesis, plants and bacteria, octanoyl-ACP => dihydrolipoyl-E2/H (M00881)
